AGORA2 Vagococcus fluvialis DSM 5731, a genome-scale metabolic model of Vagococcus fluvialis DSM 5731: subsystems with one or two reactions

Methane metabolism
1. 6-phospho-3-hexuloisomerase (6P3HXI), EC 5.3.1.27
   D-arabino-6-Phospho-hex-3-ulose <-> D-Fructose 6-phosphate  (cytosol)
   Genes: hxlB [DFR54_RS12625]

Pentose and glucuronate interconversions
1. L-arabinitol:NADP oxidoreductase (ABTOXy), EC 1.1.1.21
   L-arabinitol + Nicotinamide adenine dinucleotide phosphate <-> L-arabinose + proton + Nicotinamide adenine dinucleotide phosphate - reduced  (cytosol)
   Genes: DFR54_RS03950 or DFR54_RS01620

Biotin metabolism
1. biotin-carboxyl-carrier-protein:carbon-dioxide ligase (ADP-forming) (BTNCLi)
   Holocarboxylase (biotin covalent bound to Lys residue of apoC) + ATP + Bicarbonate -> ADP + Carboxybiotin-carboxyl-carrier protein + proton + hydrogenphosphate  (cytosol)
   Genes: accB [DFR54_RS08160] and unknown gene and DFR54_RS08170 and unknown gene

Heme synthesis
1. Coproporphyrinogen Oxidase (O2 Required) (CPPPGO), EC 1.3.3.3
   Coproporphyrinogen III + 2 proton + O2 -> 2 Carbon dioxide + 2 Water + Protoporphyrinogen IX  (cytosol)
   Genes: hemW [DFR54_RS01180]
2. Ferrochelatase, Cytosol (FCLTc)
   Fe2+ + Protoporphyrin -> 2 proton + Protoheme  (cytosol)
   Genes: hemH [DFR54_RS12755]

Nucleotide sugar metabolism
1. Glucose-1-Phosphate Thymidylyltransferase (G1PTT), EC 2.7.7.24
   dTTP + D-Glucose 1-phosphate + proton -> dTDP-glucose(2-) + Diphosphate  (cytosol)
   Genes: rfbA [DFR54_RS06480]
2. DTDPglucose 4, 6-Dehydratase (TDPGDH), EC 4.2.1.46
   dTDP-glucose(2-) -> dTDP-4-dehydro-6-deoxy-alpha-D-glucose(2-) + Water  (cytosol)
   Genes: rfbB [DFR54_RS06470] or DFR54_RS09980

Urea cycle
1. L-Glutamate 5-Semialdehyde Dehydratase (Spontaneous) (G5SADs)
   L-Glutamate 5-semialdehyde -> 1-Pyrroline-5-carboxylate + Water + proton  (cytosol)

tRNA Charging
1. Glutamyl-tRNA synthetase (GLUTRS), EC 6.1.1.17
   ATP + L-glutamate + tRNA (Glu) -> AMP + L-Glutamyl-tRNA(Glu) + Diphosphate  (cytosol)
   Genes: gltX [DFR54_RS02950]

Miscellaneous
1. Carboxylic Acid Dissociation (H2CO3D), EC 4.2.1.1
   Carbon dioxide + Water <-> proton + Bicarbonate  (cytosol)

Biosynthesis of siderophore group nonribosomal peptides
1. isochorismatase (ICHORT), EC 3.3.2.1
   Water + Isochorismate -> 2,3-Dihydro-2,3-dihydroxybenzoate + Pyruvate  (cytosol)
   Genes: DFR54_RS07945

Benzoate degradation
1. muconate cycloisomerase (MUCCYCI), EC 5.5.1.1
   cis,cis-Muconate + proton <-> mucolactone  (cytosol)
   Genes: DFR54_RS10800

Oxidative phosphorylation
1. Inorganic Diphosphatase (PPA), EC 3.6.1.1
   Water + Diphosphate -> proton + 2 hydrogenphosphate  (cytosol)
   Genes: DFR54_RS10280 or DFR54_RS12265

Lipoate metabolism
1. RE1944 (RE1944C), EC 2.3.1.65
   ATP + Lipoate <-> lipoyl-AMP(1-) + Diphosphate  (cytosol)
   Genes: lplA [DFR54_RS03400]

Naphthalene degradation
1. Acetyl-CoA:acetoacetyl-CoA transferase, alpha subunit (EC 2.8.3.8) (SNCOAT), EC 2.8.3.-
   Naphthyl-2-methyl-succinic acid + Succinyl-CoA <-> Naphthyl-2-methyl-succinyl-CoA + Succinate  (cytosol)
   Genes: unknown gene and DFR54_RS09095

ROS detoxification
1. Superoxide Dismutase (SPODM), EC 1.15.1.1
   2 proton + 2 superoxide -> Hydrogen peroxide + O2  (cytosol)
   Genes: DFR54_RS11905
2. hydrogen peroxide reductase (thioredoxin) (THIORDXi), EC 1.11.1.7
   Hydrogen peroxide + Reduced thioredoxin -> 2 Water + Oxidized thioredoxin  (cytosol)
   Genes: trxA [DFR54_RS03105]

Lipopolysaccharide biosynthesis
1. dTDP-4-dehydrorhamnose reductase, reversible (TDPDRRr), EC 1.1.1.133
   dTDP-4-dehydro-6-deoxy-L-mannose(2-) + proton + Nicotinamide adenine dinucleotide phosphate - reduced <-> dTDP-L-rhamnose + Nicotinamide adenine dinucleotide phosphate  (cytosol)
   Genes: rfbD [DFR54_RS06465]

Others
1. Peptide-methionine thioredoxin-disulfide S-oxidoreductase (TRDOXOX)
   Water + Peptide-L-methionine + Oxidized thioredoxin <-> Peptide-L-methionine (R)-S-oxide + Reduced thioredoxin  (cytosol)
   Genes: msrB [DFR54_RS04935]

Sulfur metabolism
1. Thioredoxin reductase (EC 1.8.1.9) (TRDRr)
   proton + Nicotinamide adenine dinucleotide phosphate - reduced + Oxidized thioredoxin <-> Nicotinamide adenine dinucleotide phosphate + Reduced thioredoxin  (cytosol)
   Genes: DFR54_RS13080 or trxB [DFR54_RS08050]